Organism: Cucumis sativus
Source: MapMan bin assignment (MapMan store resource 536)

NC2 regulator heterodimer (3):
csav3_6g038670 csav3_1g003510 csav3_5g029530

Factor (3):
csav3_4g017750, csav3_3g021060, csav3_3g021080

MapMan bin: RNA biosynthesis > RNA polymerase II-dependent transcription > transcription initiation > TATA box-binding protein (TBP) regulation
Identifier: 15.3.3.6
Parent bin: RNA biosynthesis > RNA polymerase II-dependent transcription > transcription initiation
Child terms with annotated genes: RNA biosynthesis > RNA polymerase II-dependent transcription > transcription initiation > TATA box-binding protein (TBP) regulation > NC2 regulator heterodimer (3); RNA biosynthesis > RNA polymerase II-dependent transcription > transcription initiation > TATA box-binding protein (TBP) regulation > TBP-associated factor (MOT1) (3)
